Pathway: Selenocompound metabolism - Roseomonas marmotae
KEGG pathway rmt00450
Organism: Roseomonas marmotae (Prokaryotes > Bacteria > Alphaproteobacteria > Roseomonas)
Projected from a reference pathway through KEGG orthologs, so not all of it need apply to this organism.
Only part of this genome's gene assignments is listed here.
Class: Metabolism > Metabolism of other amino acids

## Reactions
  L-Selenocysteine => L-Alanine + Hydrogen selenide. L-Selenocysteine + Reduced acceptor <=> Hydrogen selenide + L-Alanine + Acceptor (R03599, EC 4.4.1.16). Catalysed by cysteine desulfurase / selenocysteine lyase: sufS (IAI58_01210).
  L-Selenocystathionine => Selenohomocysteine. L-Selenocystathionine + H2O <=> Selenohomocysteine + Ammonia + Pyruvate (R04941, EC 4.4.1.13). Catalysed by cysteine-S-conjugate beta-lyase: metC (IAI58_14050).
  Selenohomocysteine => L-Selenomethionine. Selenohomocysteine + 5-Methyltetrahydropteroyltri-L-glutamate <=> L-Selenomethionine + Tetrahydropteroyltri-L-glutamate (R09365, EC 2.1.1.13, 2.1.1.14). Catalysed by 5-methyltetrahydrofolate--homocysteine methyltransferase: metH (IAI58_04965); 5-methyltetrahydropteroyltriglutamate--homocysteine methyltransferase: IAI58_05985.
  L-Selenomethionine => Selenomethionyl-tRNA(Met). ATP + L-Selenomethionine + tRNA(Met) <=> AMP + Diphosphate + Selenomethionyl-tRNA(Met) (R04773, EC 6.1.1.10). Catalysed by methionyl-tRNA synthetase: IAI58_11240.
  Selenite => Hydrogen selenide. Hydrogen selenide + 3 NADP+ + 3 H2O <=> Selenite + 3 NADPH + 5 H+ (R03596, EC 1.8.1.9). Catalysed by thioredoxin reductase (NADPH): IAI58_02600, trxB (IAI58_07950).
  Methylselenic acid => Methaneselenol. 2 NADPH + 2 H+ + Methylselenic acid <=> 2 NADP+ + 2 H2O + Methaneselenol (R09372, EC 1.8.1.9). Catalysed by thioredoxin reductase (NADPH): IAI58_02600, trxB.
